Galactose metabolism in Scopulibacillus darangshiensis

Class: Carbohydrate metabolism. Proteins placed by automatic annotation (unreviewed entries).

Member: galactokinase (EC 2.7.1.6). Genes: galK (EV207_12438, A0A4R2NRH5)
  alpha-D-galactose + ATP = alpha-D-galactose 1-phosphate + ADP + H(+) [RHEA:13553]
Member: UDP-glucose--hexose-1-phosphate uridylyltransferase (EC 2.7.7.12). Genes: EV207_12437 (A0A4R2NSW9)
  alpha-D-galactose 1-phosphate + UDP-alpha-D-glucose = alpha-D-glucose 1-phosphate + UDP-alpha-D-galactose [RHEA:13989]
Member: UDP-glucose 4-epimerase (EC 5.1.3.2). Genes: EV207_12439 (A0A4R2NRQ6)
  UDP-alpha-D-glucose = UDP-alpha-D-galactose [RHEA:22168]
